Pathway: beta-Lactam resistance - Brevundimonas sp. AJA228-03
KEGG pathway brea01501
Organism: Brevundimonas sp. AJA228-03 (Prokaryotes > Bacteria > Alphaproteobacteria > Brevundimonas)
Projected from a reference pathway through KEGG orthologs, so not all of it need apply to this organism.
Class: Human Diseases > Drug resistance: antimicrobial

## Interactions and regulation (reference wiring, genes placed by orthology)
Key: -> activation, -| inhibition, => induced expression, =| repressed expression, --- binding, -+- dissociation, ..> indirect effect, -/- lost interaction, ... state change.
bla -| beta-Lactam antibiotics
beta-Lactam antibiotics -| HZ989_03515 [mrcA]/HZ989_10475 [mrcA]; mrdA; HZ989_05920 [ftsI]; the complex of HZ989_12220 [acrB]/HZ989_14810 [acrB] + HZ989_12225 [acrA]/HZ989_14805 [acrA] + HZ989_09190 [tolC]
beta-Lactam antibiotics -> HZ989_03025 [ampG] (indirect effect)
HZ989_03025 [ampG] -> nagZ (indirect effect)

## Genes
HZ989_03025: MFS transporter [K08218]
nagZ (HZ989_04955): beta-N-acetylhexosaminidase [K01207; EC 3.2.1.52]
bla (HZ989_05795): class A beta-lactamase [K17836; EC 3.5.2.6]
HZ989_12225: efflux RND transporter periplasmic adaptor subunit [K03585]
HZ989_14805: efflux RND transporter periplasmic adaptor subunit [K03585]
HZ989_12220: efflux RND transporter permease subunit [K18138]
HZ989_14810: efflux RND transporter permease subunit [K18138]
HZ989_09190: TolC family outer membrane protein [K12340]
HZ989_03515: PBP1A family penicillin-binding protein [K05366; EC 2.4.99.28, 3.4.16.4]
HZ989_10475: penicillin-binding protein 1A [K05366; EC 2.4.99.28, 3.4.16.4]
mrdA (HZ989_10980): penicillin-binding protein 2 [K05515; EC 3.4.16.4]
HZ989_05920: penicillin-binding protein 2 [K03587; EC 3.4.16.4]
